Organism: Microvirga flocculans. Proteins placed by automatic annotation (unreviewed entries).

Sub-pathway: thiamine diphosphate from thiamine phosphate
Step 1 of 1: thiamine-phosphate kinase (EC 2.7.4.16). Genes: thiL (GGR34_002557, A0A7W6IG87)
  thiamine phosphate + ATP = thiamine diphosphate + ADP [RHEA:15913]

Pathway: thiamine diphosphate biosynthesis (cofactor biosynthesis) in Microvirga flocculans.
